Pathway: Arginine and proline metabolism - Psychrobacillus sp. AK 1817
KEGG pathway psyh00330
Organism: Psychrobacillus sp. AK 1817 (Prokaryotes > Bacteria > Bacilli > Psychrobacillus)
Genes are placed on KEGG's reference pathway by orthology. The organism may not use every step.
Class: Metabolism > Amino acid metabolism

[Polyamine biosynthesis, arginine => agmatine => putrescine => spermidine (module M00133, complete in this genome)]
Step 1: L-Arginine => Agmatine. L-Arginine <=> Agmatine + CO2 (R00566, EC 4.1.1.19). Catalysed by arginine decarboxylase: D0S48_06250.
Step 2: Agmatine => Putrescine. Agmatine + H2O <=> Putrescine + Urea (R01157, EC 3.5.3.11). Catalysed by agmatinase: speB (D0S48_09215).
Step 3: New starting compound: S-Adenosyl-L-methionine => S-Adenosylmethioninamine. S-Adenosyl-L-methionine + H+ <=> S-Adenosylmethioninamine + CO2 (R00178, EC 4.1.1.50). Catalysed by S-adenosylmethionine decarboxylase: speD (D0S48_02820), D0S48_19955.
Step 4: S-Adenosylmethioninamine + Putrescine => Spermidine. S-Adenosylmethioninamine + Putrescine <=> 5'-Methylthioadenosine + Spermidine (R01920, EC 2.5.1.16). Catalysed by spermidine synthase: speE (D0S48_09220).

[Proline metabolism (module M00972, complete in this genome)]
Step 1: L-Ornithine <=> L-Glutamate 5-semialdehyde. L-Ornithine + 2-Oxoglutarate <=> L-Glutamate 5-semialdehyde + L-Glutamate (R00667, EC 2.6.1.13). Catalysed by ornithine--oxo-acid transaminase: D0S48_18955.
Step 2: L-Glutamate 5-semialdehyde <=> (S)-1-Pyrroline-5-carboxylate. L-Glutamate 5-semialdehyde <=> (S)-1-Pyrroline-5-carboxylate + H2O (R03314). Non-enzymatic.
Step 3: (S)-1-Pyrroline-5-carboxylate <=> L-Proline. L-Proline + NAD+ <=> (S)-1-Pyrroline-5-carboxylate + NADH + H+ (R01248, EC 1.5.1.2). Catalysed by pyrroline-5-carboxylate reductase: proC (D0S48_01645). Alternatively: L-Proline + NADP+ <=> (S)-1-Pyrroline-5-carboxylate + NADPH + H+ (R01251, EC 1.5.1.2). Catalysed by pyrroline-5-carboxylate reductase: proC.
Step 4: L-Proline => (S)-1-Pyrroline-5-carboxylate. L-Proline + Quinone <=> (S)-1-Pyrroline-5-carboxylate + Hydroquinone (R01253, EC 1.5.5.2). Catalysed by proline dehydrogenase: D0S48_07500, D0S48_07930.

[Further reactions]
- N4-Acetylaminobutanal => 4-Acetamidobutanoate. N4-Acetylaminobutanal + NAD+ + H2O <=> 4-Acetamidobutanoate + NADH + H+ (R05050, EC 1.2.1.3). Catalysed by aldehyde dehydrogenase (NAD+): D0S48_01800, D0S48_06620, D0S48_07765.
- L-Glutamate 5-semialdehyde => L-Glutamate. L-Glutamate 5-semialdehyde + NADP+ + H2O <=> L-Glutamate + NADPH + H+ (R13148, EC 1.2.1.88). Catalysed by 1-pyrroline-5-carboxylate dehydrogenase: pruA (D0S48_07940), pruA (D0S48_18950).
- L-Arginine => L-Ornithine. L-Arginine + H2O <=> L-Ornithine + Urea (R00551, EC 3.5.3.1). Catalysed by arginase: rocF (D0S48_13430).
- N(omega)-Hydroxyarginine => Nitric oxide. 2 N(omega)-Hydroxyarginine + Reduced flavodoxin + 2 Oxygen <=> 2 L-Citrulline + 2 Nitric oxide + Oxidized flavodoxin + 2 H2O (R11713, EC 1.14.14.47). Catalysed by nitric-oxide synthase, bacterial: D0S48_04350.
- L-Arginine => N(omega)-Hydroxyarginine. 2 L-Arginine + 2 Reduced flavodoxin + 2 Oxygen <=> 2 N(omega)-Hydroxyarginine + 2 Oxidized flavodoxin + 2 H2O (R11712, EC 1.14.14.47). Catalysed by nitric-oxide synthase, bacterial: D0S48_04350.
- 4-Aminobutyraldehyde => 4-Aminobutanoate. 4-Aminobutyraldehyde + NADP+ + H2O <=> 4-Aminobutanoate + NADPH + H+ (R01986, EC 1.2.1.3). Catalysed by aldehyde dehydrogenase (NAD+): D0S48_01800, D0S48_06620, D0S48_07765.
- 4-Aminobutyraldehyde => 4-Aminobutanoate. 4-Aminobutyraldehyde + NAD+ + H2O <=> 4-Aminobutanoate + NADH + H+ (R02549, EC 1.2.1.3). Catalysed by aldehyde dehydrogenase (NAD+): D0S48_01800, D0S48_06620, D0S48_07765.
- Putrescine => N-Acetylputrescine. Acetyl-CoA + Putrescine <=> CoA + N-Acetylputrescine (R01154, EC 2.3.1.57). Catalysed by diamine N-acetyltransferase: D0S48_01320, D0S48_04655, D0S48_18115.
- L-Glutamate 5-semialdehyde => L-Glutamate. L-Glutamate 5-semialdehyde + NAD+ + H2O <=> L-Glutamate + NADH + H+ (R00245, EC 1.2.1.88). Catalysed by 1-pyrroline-5-carboxylate dehydrogenase: pruA.
- (S)-1-Pyrroline-5-carboxylate => L-Glutamate. (S)-1-Pyrroline-5-carboxylate + NAD+ + 2 H2O <=> L-Glutamate + NADH + H+ (R00707, EC 1.2.1.88). Catalysed by 1-pyrroline-5-carboxylate dehydrogenase: pruA.
- L-Proline => Hydroxyproline. L-Proline + 2-Oxoglutarate + Oxygen <=> Hydroxyproline + Succinate + CO2 (R01252, EC 1.14.11.2). Catalysed by prolyl 4-hydroxylase: D0S48_18360.
- L-1-Pyrroline-3-hydroxy-5-carboxylate => Hydroxyproline. Hydroxyproline + NAD+ <=> L-1-Pyrroline-3-hydroxy-5-carboxylate + NADH + H+ (R03291, EC 1.5.1.2). Catalysed by pyrroline-5-carboxylate reductase: proC.
- L-1-Pyrroline-3-hydroxy-5-carboxylate => Hydroxyproline. Hydroxyproline + NADP+ <=> L-1-Pyrroline-3-hydroxy-5-carboxylate + NADPH + H+ (R03293, EC 1.5.1.2). Catalysed by pyrroline-5-carboxylate reductase: proC.
- L-4-Hydroxyglutamate semialdehyde => L-erythro-4-Hydroxyglutamate. L-erythro-4-Hydroxyglutamate + NADH + H+ <=> L-4-Hydroxyglutamate semialdehyde + NAD+ + H2O (R05051, EC 1.2.1.88). Catalysed by 1-pyrroline-5-carboxylate dehydrogenase: pruA.
- L-erythro-4-Hydroxyglutamate => (4R)-4-Hydroxy-2-oxoglutarate. D-Aspartate + (4R)-4-Hydroxy-2-oxoglutarate <=> Oxaloacetate + L-erythro-4-Hydroxyglutamate (R05053, EC 2.6.1.21). Catalysed by D-alanine transaminase: dat (D0S48_19360).
- L-1-Pyrroline-3-hydroxy-5-carboxylate => L-erythro-4-Hydroxyglutamate. L-1-Pyrroline-3-hydroxy-5-carboxylate + NAD+ + 2 H2O <=> L-erythro-4-Hydroxyglutamate + NADH + H+ (R04444, EC 1.2.1.88). Catalysed by 1-pyrroline-5-carboxylate dehydrogenase: pruA.
- L-1-Pyrroline-3-hydroxy-5-carboxylate => L-erythro-4-Hydroxyglutamate. L-1-Pyrroline-3-hydroxy-5-carboxylate + NADP+ + 2 H2O <=> L-erythro-4-Hydroxyglutamate + NADPH + H+ (R04445, EC 1.2.1.88). Catalysed by 1-pyrroline-5-carboxylate dehydrogenase: pruA.
- L-Proline <=> D-Proline (R01255, EC 5.1.1.4). Catalysed by proline racemase: D0S48_07925.
- Peptide => L-Proline. Peptide + H2O <=> L-Proline + Peptide (R00135, EC 3.4.11.5). Catalysed by proline iminopeptidase: D0S48_01970, D0S48_04935, D0S48_05030, D0S48_08055.

[Modules complete in this genome]
- Polyamine biosynthesis, arginine => agmatine => putrescine => spermidine (M00133)
- Proline degradation, proline => glutamate (M00970)
- Proline metabolism (M00972)
